Aliivibrio_sp__A37_bc81__testmultiplegenomes_RAST_fbamodel_SEED_model (TheMEMOLab/SalmonMicrobialGenomeAtlas_SMGA): Phenylalanine, tyrosine and tryptophan biosynthesis
Organism: Aliivibrio sp.
19 reactions and 18 genes.
The model file names no subsystems; reactions are grouped by the subsystem or pathway that their identifiers have in BiGG, VMH, KEGG or MetaCyc, so a group may be only a fragment of its pathway.

- ATP + Shikimate => ADP + H+ + 3-phosphoshikimate in the cytosol_0. ATP:shikimate 3-phosphotransferase (EC 2.7.1.71), encoded by Aliivibrio_sp._A37_bc81__testmultiplegenomes.RAST.CDS.1774.
- Phosphoenolpyruvate + 3-phosphoshikimate <=> Phosphate + 5-O--1-Carboxyvinyl-3-phosphoshikimate in the cytosol_0. Phosphoenolpyruvate 3 phosphoshikimate 5 O 1 carboxyvinyl transferase (EC 2.5.1.19), encoded by Aliivibrio_sp._A37_bc81__testmultiplegenomes.RAST.CDS.2624 or Aliivibrio_sp._A37_bc81__testmultiplegenomes.RAST.CDS.1259.
- 5-O--1-Carboxyvinyl-3-phosphoshikimate => Phosphate + Chorismate in the cytosol_0. 5 O 1 Carboxyvinyl 3 phosphoshikimate phosphate lyase chorismate forming (EC 4.2.3.5), encoded by Aliivibrio_sp._A37_bc81__testmultiplegenomes.RAST.CDS.1309.
- L-Glutamine + Chorismate => Pyruvate + L-Glutamate + H+ + Anthranilate in the cytosol_0. Chorismate pyruvate-lyase (amino-accepting) (EC 4.1.3.27), encoded by Aliivibrio_sp._A37_bc81__testmultiplegenomes.RAST.CDS.445 and Aliivibrio_sp._A37_bc81__testmultiplegenomes.RAST.CDS.446.
- Anthranilate + PRPP => PPi + H+ + N-5-phosphoribosyl-anthranilate in the cytosol_0. N 5 Phospho D ribosylanthranilate pyrophosphate phosphoribosyl transferase (EC 2.4.2.18), encoded by Aliivibrio_sp._A37_bc81__testmultiplegenomes.RAST.CDS.444.
- N-5-phosphoribosyl-anthranilate <=> 1-(2-carboxyphenylamino)-1-deoxyribulose 5-phosphate in the cytosol_0. N-(5-Phospho-beta-D-ribosyl)anthranilate ketol-isomerase (EC 5.3.1.24), encoded by Aliivibrio_sp._A37_bc81__testmultiplegenomes.RAST.CDS.443.
- H+ + 1-(2-carboxyphenylamino)-1-deoxyribulose 5-phosphate => H2O + CO2 + Indoleglycerol phosphate in the cytosol_0. 1 2 Carboxyphenylamino 1 deoxy D ribulose 5 phosphate carboxy lyasecyclizing (EC 4.1.1.48), encoded by Aliivibrio_sp._A37_bc81__testmultiplegenomes.RAST.CDS.443.
- Indoleglycerol phosphate <=> Glyceraldehyde3-phosphate + indol in the cytosol_0. 1S 2R 1 C indol 3 ylglycerol 3 phosphate D glyceraldehyde 3 phosphate lyase (EC 4.1.2.8, 4.2.1.20), encoded by (Aliivibrio_sp._A37_bc81__testmultiplegenomes.RAST.CDS.440 or Aliivibrio_sp._A37_bc81__testmultiplegenomes.RAST.CDS.441) and Aliivibrio_sp._A37_bc81__testmultiplegenomes.RAST.CDS.442.
- L-Serine + indol => H2O + L-Tryptophan in the cytosol_0. L serine hydro lyase adding indole L tryptophan forming (EC 4.2.1.122, 4.2.1.20), encoded by (Aliivibrio_sp._A37_bc81__testmultiplegenomes.RAST.CDS.441 or Aliivibrio_sp._A37_bc81__testmultiplegenomes.RAST.CDS.440) and Aliivibrio_sp._A37_bc81__testmultiplegenomes.RAST.CDS.442.
- Chorismate => Prephenate in the cytosol_0. Chorismate pyruvatemutase (EC 5.4.99.5), encoded by (Aliivibrio_sp._A37_bc81__testmultiplegenomes.RAST.CDS.2631 or Aliivibrio_sp._A37_bc81__testmultiplegenomes.RAST.CDS.2624) or Aliivibrio_sp._A37_bc81__testmultiplegenomes.RAST.CDS.2631.
- NAD + Prephenate => NADH + CO2 + p-hydroxyphenylpyruvate in the cytosol_0. Prephenate:NAD+ oxidoreductase(decarboxylating) (EC 1.3.1.12), encoded by Aliivibrio_sp._A37_bc81__testmultiplegenomes.RAST.CDS.2624 or Aliivibrio_sp._A37_bc81__testmultiplegenomes.RAST.CDS.1259.
- NADP + Prephenate => NADPH + CO2 + p-hydroxyphenylpyruvate in the cytosol_0. Prephenate:NADP+ oxidoreductase(decarboxylating) (EC 1.3.1.13), encoded by Aliivibrio_sp._A37_bc81__testmultiplegenomes.RAST.CDS.2624.
- H+ + Prephenate => H2O + CO2 + Phenylpyruvate in the cytosol_0. prephenate hydro lyase decarboxylating phenylpyruvate forming (EC 4.2.1.51, 4.2.1.91), encoded by (Aliivibrio_sp._A37_bc81__testmultiplegenomes.RAST.CDS.2624 or Aliivibrio_sp._A37_bc81__testmultiplegenomes.RAST.CDS.2631) or Aliivibrio_sp._A37_bc81__testmultiplegenomes.RAST.CDS.2631.
- NH3 + Chorismate => H2O + Pyruvate + H+ + Anthranilate in the cytosol_0. chorismate pyruvate lyase amino accepting anthranilate forming (EC 4.1.3.27), encoded by Aliivibrio_sp._A37_bc81__testmultiplegenomes.RAST.CDS.446 and Aliivibrio_sp._A37_bc81__testmultiplegenomes.RAST.CDS.445.
- NADP + Shikimate <=> NADPH + H+ + 3-Dehydroshikimate in the cytosol_0. Shikimate NADP plus 3 oxidoreductase (EC 1.1.1.25, 1.1.1.282), encoded by Aliivibrio_sp._A37_bc81__testmultiplegenomes.RAST.CDS.2001.
- H2O + Phosphoenolpyruvate + D-Erythrose4-phosphate => Phosphate + DAHP in the cytosol_0. Phosphoenolpyruvate D erythrose 4 phosphate C 1 carboxyvinyltransferase phosphate hydrolysing 2 carboxy 2 oxoethyl forming (EC 2.5.1.54, 4.1.2.15), encoded by Aliivibrio_sp._A37_bc81__testmultiplegenomes.RAST.CDS.647 or Aliivibrio_sp._A37_bc81__testmultiplegenomes.RAST.CDS.2623 or Aliivibrio_sp._A37_bc81__testmultiplegenomes.RAST.CDS.3240.
- DAHP => Phosphate + 5-Dehydroquinate in the cytosol_0. 2 Dehydro 3 deoxy D arabino heptonate 7 phosphate phosphate lyase cyclyzing (EC 4.2.3.4), encoded by Aliivibrio_sp._A37_bc81__testmultiplegenomes.RAST.CDS.1773.
- 5-Dehydroquinate => H2O + 3-Dehydroshikimate in the cytosol_0. 3-Dehydroquinate hydro-lyase (EC 4.2.1.10), encoded by Aliivibrio_sp._A37_bc81__testmultiplegenomes.RAST.CDS.1860.
- NAD + Pretyrosine => NADH + CO2 + L-Tyrosine in the cytosol_0. L-arogenate:NAD+ oxidoreductase (EC 1.3.1.43, 1.3.1.79), encoded by Aliivibrio_sp._A37_bc81__testmultiplegenomes.RAST.CDS.2624.

Genes: Aliivibrio_sp._A37_bc81__testmultiplegenomes.RAST.CDS.440, Aliivibrio_sp._A37_bc81__testmultiplegenomes.RAST.CDS.441, Aliivibrio_sp._A37_bc81__testmultiplegenomes.RAST.CDS.442, Aliivibrio_sp._A37_bc81__testmultiplegenomes.RAST.CDS.1774, Aliivibrio_sp._A37_bc81__testmultiplegenomes.RAST.CDS.2624, Aliivibrio_sp._A37_bc81__testmultiplegenomes.RAST.CDS.1259, Aliivibrio_sp._A37_bc81__testmultiplegenomes.RAST.CDS.1773, Aliivibrio_sp._A37_bc81__testmultiplegenomes.RAST.CDS.445, Aliivibrio_sp._A37_bc81__testmultiplegenomes.RAST.CDS.446, Aliivibrio_sp._A37_bc81__testmultiplegenomes.RAST.CDS.2631, Aliivibrio_sp._A37_bc81__testmultiplegenomes.RAST.CDS.2001, Aliivibrio_sp._A37_bc81__testmultiplegenomes.RAST.CDS.1309, Aliivibrio_sp._A37_bc81__testmultiplegenomes.RAST.CDS.443, Aliivibrio_sp._A37_bc81__testmultiplegenomes.RAST.CDS.444, Aliivibrio_sp._A37_bc81__testmultiplegenomes.RAST.CDS.1860, Aliivibrio_sp._A37_bc81__testmultiplegenomes.RAST.CDS.647, Aliivibrio_sp._A37_bc81__testmultiplegenomes.RAST.CDS.2623, Aliivibrio_sp._A37_bc81__testmultiplegenomes.RAST.CDS.3240